One subsystem of EMBL GEMs Halanaerobium saccharolyticum subsp saccharolyticum DSM 6643 type strain DSM 6643, a genome-scale metabolic model of Halanaerobium saccharolyticum subsp saccharolyticum DSM 6643 type strain DSM 6643: 5 reactions and 5 genes.
The model file names no subsystems; reactions are grouped by the subsystem or pathway that their identifiers have in BiGG, VMH, KEGG or MetaCyc, so a group may be only a fragment of its pathway.

reaction | equation | compartment | EC | gene rule | PMID
DCMP deaminase | DCMP + H+ + H2O <-> DUMP + Ammonium | cytosol | 3.5.4.12 | WP_005487964.1 | -
DCTP deaminase | CTP + H+ + H2O -> Ammonium + UTP | cytosol | 3.5.4.13 | WP_005487064.1 | -
Pyrimidine-nucleoside phosphorylase (cytosine) | Cytosine + Alpha-D-Ribose 1-phosphate -> Cytidine + Phosphate | cytosol | 2.4.2.2 | WP_005488649.1 | -
ITP:cytidine 5'-phosphotransferase | Cytidine + ITP -> CMP + H+ + IDP | cytosol | 2.7.1.48 | WP_005489748.1 | -
Uridine kinase (ITP:Uridine) | ITP + Uridine -> H+ + IDP + UMP | cytosol | 2.7.1.48 | WP_005488795.1 or WP_005489748.1 | -

Subsystem: Pyrimidine metabolism